# Arginine biosynthesis - Candidatus Nitrosotenuis chungbukensis
KEGG pathway nck00220
Organism: Candidatus Nitrosotenuis chungbukensis (Prokaryotes > Archaea > Nitrososphaerota > Nitrosotenuis)
Derived from the reference map by orthology, which does not show that the pathway is active here.
Class: Metabolism > Amino acid metabolism

Ornithine-ammonia cycle (module M00978, partly present):
1. Ammonia => L-Glutamine. ATP + L-Glutamate + Ammonia <=> ADP + Orthophosphate + L-Glutamine (R00253, EC 6.3.1.2). Catalysed by glutamine synthetase: glnA (QVH35_03250), glnA (QVH35_08275).
2. L-Glutamine => Carbamoyl phosphate. Reaction R00575. No gene is listed for this step.
3. Carbamoyl phosphate => L-Citrulline. Carbamoyl phosphate + L-Ornithine <=> Orthophosphate + L-Citrulline (R01398, EC 2.1.3.3). Catalysed by ornithine carbamoyltransferase: argF (QVH35_05920).
4. L-Citrulline => N-(L-Arginino)succinate. ATP + L-Citrulline + L-Aspartate <=> AMP + Diphosphate + N-(L-Arginino)succinate (R01954, EC 6.3.4.5). Catalysed by argininosuccinate synthase: QVH35_07225.
5. N-(L-Arginino)succinate => L-Arginine. Reaction R01086. No gene is listed for this step.
6. L-Arginine => CO2 + Ammonia. Reaction R13308. No gene is listed for this step.

Further reactions:
LysW-L-glutamate => LysW-L-glutamyl 5-phosphate. LysW-L-glutamate + ATP <=> LysW-L-glutamyl 5-phosphate + ADP (R10930, EC 2.7.2.19). Catalysed by [amino group carrier protein]-L-2-aminoadipate/L-glutamate 6-kinase: QVH35_07200.
2-Oxoglutarate => L-Glutamate. L-Alanine + 2-Oxoglutarate <=> Pyruvate + L-Glutamate (R00258, EC 2.6.1.2). Catalysed by alanine-synthesizing transaminase: QVH35_02120.

Other genes on the map:
lysW_argW (QVH35_07175): alpha-aminoadipate/glutamate carrier protein LysW/ArgW [K05826]
lysW_argW (QVH35_07220): alpha-aminoadipate/glutamate carrier protein LysW/ArgW [K05826]
